Organism: Flavobacterium sandaracinum. Proteins placed by automatic annotation (unreviewed entries).

Member: tRNA (guanine(46)-N(7))-methyltransferase (EC 2.1.1.33). Genes: trmB (E0F91_04740, A0A4R5D6U9)
  guanosine(46) in tRNA + S-adenosyl-L-methionine = N(7)-methylguanosine(46) in tRNA + S-adenosyl-L-homocysteine [RHEA:42708]

Pathway: N(7)-methylguanine-tRNA biosynthesis (trna modification) in Flavobacterium sandaracinum.
